Path2Models BMID000000142018: Tyrosine metabolism
Organism: Hydra magnipapillata
24 reactions and 15 genes.
The model assigns no subsystems; reactions are grouped by the KEGG pathway of their KEGG reaction, so a group may be only a fragment of its pathway. Arrows are two-way because the pipeline did not curate directions.

reaction | equation | compartment | EC | gene rule | PMID
L-tyrosine:2-oxoglutarate aminotransferase | 2-oxoglutarate + L-tyrosine zwitterion <=> 3-(4-hydroxyphenyl)pyruvate + L-glutamate | intracellular | 2.6.1.1, 2.6.1.5, 2.6.1.57, 2.6.1.9 | 100204677 or 100198597 | -
4-Hydroxyphenylpyruvate:oxygen oxidoreductase (hydroxylating,decarboxylating) | CO(2) + homogentisate <=> 3-(4-hydroxyphenyl)pyruvate + dioxygen | intracellular | 1.13.11.27 | 100200033 | -
L-Tyrosine:oxygen oxidoreductase (deaminating) | H(+) + H2O + dioxygen + L-tyrosine zwitterion <=> H(+) + NH4(+) + 3-(4-hydroxyphenyl)pyruvate + hydrogen peroxide | intracellular | 1.4.3.2 | 100198597 or 100204677 | -
L-tyrosine:pyruvate aminotransferase | pyruvate + L-tyrosine zwitterion <=> 3-(4-hydroxyphenyl)pyruvate + L-alanine zwitterion | intracellular | 2.6.1.58 | 100198597 or 100204677 | -
Homogentisate:oxygen 1,2-oxidoreductase (decyclizing) | H(+) + 4-maleylacetoacetate <=> homogentisate + dioxygen | intracellular | 1.13.11.5 | 100201551 | -
3-Methoxy-4-hydroxyphenylglycolaldehyde:NADP+ oxidoreductase | H(+) + H(+) + vanillylmandelate + NADPH <=> 3-methoxy-4-hydroxyphenylglycolaldehyde + H2O + NADP(+) | intracellular | 1.2.1.5 | 100208414 | -
3-Methoxy-4-hydroxyphenylglycolaldehyde:NAD+ oxidoreductase | 2 H(+) + NADH(2-) + vanillylmandelate <=> 3-methoxy-4-hydroxyphenylglycolaldehyde + H2O + NAD(+) | intracellular | 1.2.1.3, 1.2.1.5 | 100208414 | -
Succinate-semialdehyde:NAD+ oxidoreductase | 2 H(+) + NADH(2-) + succinate(2-) <=> 4-oxobutanoate + H2O + NAD(+) | intracellular | 1.2.1.16, 1.2.1.24 | 100206782 | -
3,4-Dihydroxymandelaldehyde:NAD+ oxidoreductase | H(+) + H(+) + NADH(2-) + 3,4-dihydroxymandelate <=> 3,4-dihydroxymandelaldehyde + H2O + NAD(+) | intracellular | 1.2.1.3, 1.2.1.5 | 100208414 | -
3,4-Dihydroxymandelaldehyde:NADP+ oxidoreductase | H(+) + H(+) + 3,4-dihydroxymandelate + NADPH <=> 3,4-dihydroxymandelaldehyde + H2O + NADP(+) | intracellular | 1.2.1.5 | 100208414 | -
3,4-dihydroxyphenylethyleneglycol:NAD+ oxidoreductase | 3,4-dihydroxyphenylethyleneglycol + NAD(+) <=> H(+) + NADH(2-) + 3,4-dihydroxymandelaldehyde | intracellular | 1.1.1.1 | 100199970 | -
3,4-Dihydroxyphenylacetaldehyde:NAD+ oxidoreductase | 2 H(+) + NADH(2-) + (3,4-dihydroxyphenyl)acetate <=> 3,4-dihydroxyphenylacetaldehyde + H2O + NAD(+) | intracellular | 1.2.1.29, 1.2.1.3, 1.2.1.5 | 100208414 | -
3,4-Dihydroxyphenylacetaldehyde:NADP+ oxidoreductase | H(+) + H(+) + NADPH + (3,4-dihydroxyphenyl)acetate <=> 3,4-dihydroxyphenylacetaldehyde + H2O + NADP(+) | intracellular | 1.2.1.5 | 100208414 | -
3-Methoxy-4-hydroxyphenylacetaldehyde:NADP+ oxidoreductase | H2O + (4-hydroxy-3-methoxyphenyl)acetaldehyde + NADP(+) <=> H(+) + H(+) + homovanillate + NADPH | intracellular | 1.2.1.5 | 100208414 | -
3-Methoxy-4-hydroxyphenylacetaldehyde:NAD+ oxidoreductase | H2O + (4-hydroxy-3-methoxyphenyl)acetaldehyde + NAD(+) <=> H(+) + H(+) + NADH(2-) + homovanillate | intracellular | 1.2.1.5 | 100208414 | -
4-Hydroxyphenylacetaldehyde:NAD+ oxidoreductase | H2O + (4-hydroxyphenyl)acetaldehyde + NAD(+) <=> 2 H(+) + NADH(2-) + 4-hydroxyphenylacetate | intracellular | 1.2.1.29, 1.2.1.5, 1.2.1.53 | 100208414 | -
4-Hydroxyphenylacetaldehyde:NADP+ oxidoreductase | H2O + (4-hydroxyphenyl)acetaldehyde + NADP(+) <=> H(+) + H(+) + 4-hydroxyphenylacetate + NADPH | intracellular | 1.2.1.5 | 100208414 | -
Succinate-semialdehyde:NADP+ oxidoreductase | 2 H(+) + succinate(2-) + NADPH <=> 4-oxobutanoate + H2O + NADP(+) | intracellular | 1.2.1.16, 1.2.1.79 | 100206782 | -
3,4-Dihydroxy-L-phenylalanine carboxy-lyase | H(+) + L-dopa zwitterion <=> CO(2) + dopamine | intracellular | 4.1.1.25, 4.1.1.28 | 100208951 or 100212300 or 100215034 | -
L-tyrosine carboxy-lyase (tyramine-forming) | H(+) + L-tyrosine zwitterion <=> CO(2) + tyramine | intracellular | 4.1.1.25, 4.1.1.28 | 100208951 or 100212300 or 100215034 | -
3-fumarylpyruvate fumarylhydrolase | H2O + 3-fumarylpyruvate <=> H(+) + pyruvate + fumarate(2-) | intracellular | 3.7.1.-, 3.7.1.20, 3.7.1.5 | 100197417 | -
4-fumarylacetoacetate fumarylhydrolase | H2O + 4-fumarylacetoacetate(2-) <=> H(+) + acetoacetate + fumarate(2-) | intracellular | 3.7.1.2 | 100212015 | -
4-Maleylacetoacetate cis-trans-isomerase | 4-maleylacetoacetate <=> 4-fumarylacetoacetate(2-) | intracellular | 5.2.1.2 | 100200933 | -
R03943 | H(+) + S-adenosyl-L-homocysteine + Hordenine <=> S-adenosyl-L-methionine + N-methyltyraminium | intracellular | 2.1.1.- | 100200148 or 100209793 | -

Genes: 100200033, 100204677, 100198597, 100206782, 100208414, 100199970, 100208951, 100212300, 100215034, 100197417, 100200933, 100201551, 100200148, 100209793, 100212015